Glycosphingolipid catabolism

Organism: Saccharomyces cerevisiae
Source: Reactome R-SCE-9840310; GO: glycosphingolipid catabolic process (GO:0046479)

Inferred computationally, by protein orthology, from the curated human pathway; names of forms and residue numbers follow that pathway's proteins.

Evidence (PubMed): 19836391, 27157270, 29747811, 29802621, 32272755

Part of: Glycosphingolipid metabolism

Steps (the source gives no order):

Step 1: ENPP7 hydrolyzes sphingomyelin
Equation: SPHM d18:1 [plasma membrane] + H2O [cytosol] => H+ [cytosol] + ChoP [plasma membrane] + ceramide [plasma membrane]
Catalysed by: Homologues of ENPP7 [plasma membrane], sphingomyelin phosphodiesterase activity (EC 3.1.4.12)
Where:
  SPHM d18:1 = sphingomyelin d18:1
  ChoP = choline phosphate(1-)
  ceramide = N-acylsphingoid
  Homologues of ENPP7 = any of NPP1(22-458), NPP2(22-458)
Evidence (PubMed): 12885774, 15458386

Step 2: SMPD1 hydrolyzes SPHM
Equation: H2O + SPHM d18:1 => Ceramide + ChoP + H+
Compartment: lysosomal lumen
Catalysed by: PPN1, sphingomyelin phosphodiesterase activity (EC 3.1.4.12)
Where:
  Ceramide = N-acylsphingoid
Evidence (PubMed): 1740330, 1840600, 1718266, 19405096

Step 3: SMPD2 and 3 hydrolyze sphingomyelin (plasma membrane)
Equation: SPHM d18:1 [plasma membrane] + H2O [cytosol] => H+ [cytosol] + ChoP [plasma membrane] + ceramide [plasma membrane]
Catalysed by: SMPD2,3:Mg2+ [plasma membrane], sphingomyelin phosphodiesterase activity (EC 3.1.4.12)
Where:
  SMPD2,3:Mg2+ = complex of Mg2+, SMPD2 (ISC1)
Evidence (PubMed): 9520418, 10823942, 12566438

Genes (4): ISC1, NPP1, NPP2, PPN1